Thiamine diphosphate biosynthesis in Cladophialophora bantiana CBS 173.52

Class: Cofactor biosynthesis. Proteins placed by automatic annotation (unreviewed entries).

Sub-pathway: thiamine diphosphate from thiamine
Step 1 of 1: thiamine diphosphokinase (EC 2.7.6.2). Genes: Z519_06234 (A0A0D2IA15)
  thiamine + ATP = thiamine diphosphate + AMP + H(+) [RHEA:11576]

Sub-pathway: thiamine phosphate from 4-amino-2-methyl-5-diphosphomethylpyrimidine and 4-methyl-5-(2-phosphoethyl)-thiazole
Step 1 of 1: thiamine phosphate synthase (EC 2.5.1.3); hydroxyethylthiazole kinase (EC 2.7.1.50). Genes: Z519_05899 (A0A0D2I939)
  2-(2-carboxy-4-methylthiazol-5-yl)ethyl phosphate + 4-amino-2-methyl-5-(diphosphooxymethyl)pyrimidine + 2 H(+) = thiamine phosphate + CO2 + diphosphate [RHEA:47848]
  2-[(2R,5Z)-2-carboxy-4-methylthiazol-5(2H)-ylidene]ethyl phosphate + 4-amino-2-methyl-5-(diphosphooxymethyl)pyrimidine + 2 H(+) = thiamine phosphate + CO2 + diphosphate [RHEA:47844]
  4-methyl-5-(2-phosphooxyethyl)-thiazole + 4-amino-2-methyl-5-(diphosphooxymethyl)pyrimidine + H(+) = thiamine phosphate + diphosphate [RHEA:22328]
  5-(2-hydroxyethyl)-4-methylthiazole + ATP = 4-methyl-5-(2-phosphooxyethyl)-thiazole + ADP + H(+) [RHEA:24212]

Not placed at a step:
Member. Genes: Z519_04545 (A0A0D2ICT8)
  N(6)-(pyridoxal phosphate)-L-lysyl-[4-amino-5-hydroxymethyl-2-methylpyrimidine phosphate synthase] + L-histidyl-[4-amino-5-hydroxymethyl-2-methylpyrimidine phosphate synthase] + 2 Fe(3+) + 4 H2O = L-lysyl-[4-amino-5-hydroxymethyl-2-methylpyrimidine phosphate synthase] + (2S)-2-amino-5-hydroxy-4-oxopentanoyl-[4-amino-5-hydroxymethyl-2-methylpyrimidine phosphate synthase] + 4-amino-2-methyl-5-(phosphooxymethyl)pyrimidine + 3-oxopropanoate + 2 Fe(2+) + 2 H(+) [RHEA:65756]
